Pathway: Terpenoid backbone biosynthesis - Granulicella mallensis
KEGG pathway gma00900
Organism: Granulicella mallensis (Prokaryotes > Bacteria > Acidobacteriota > Granulicella)
Genes are placed on KEGG's reference pathway by orthology. The organism may not use every step.
Class: Metabolism > Metabolism of terpenoids and polyketides

Terpenoids, also known as isoprenoids, are a large class of natural products consisting of isoprene (C5) units. There are two biosynthetic pathways, the mevalonate pathway and the non-mevalonate pathway or the MEP/DOXP pathway, for the terpenoid building blocks: isopentenyl diphosphate (IPP) and dimethylallyl diphosphate (DMAPP). The action of prenyltransferases then generates higher-order building blocks: geranyl diphosphate (GPP), farsenyl diphosphate (FPP), and geranylgeranyl diphosphate (GGPP), which are the precursors of monoterpenoids (C10), sesquiterpenoids (C15), and diterpenoids (C20), respectively. Condensation of these building blocks gives rise to the precursors of sterols (C30) and carotenoids (C40). The MEP/DOXP pathway is absent in higher animals and fungi, but in green plants the MEP/DOXP and mevalonate pathways co-exist in separate cellular compartments. The MEP/DOXP pathway, operating in the plastids, is responsible for the formation of essential oil monoterpenes and linalyl acetate, some sesquiterpenes, diterpenes, and carotenoids and phytol. The mevalonate pathway, operating in the cytosol, gives rise to triterpenes, sterols, and most sesquiterpenes.

C5 isoprenoid biosynthesis, non-mevalonate pathway (module M00096, partly present):
1) D-Glyceraldehyde 3-phosphate + Pyruvate <=> 1-Deoxy-D-xylulose 5-phosphate. Pyruvate + D-Glyceraldehyde 3-phosphate <=> 1-Deoxy-D-xylulose 5-phosphate + CO2 (R05636, EC 2.2.1.7). Catalysed by 1-deoxy-D-xylulose-5-phosphate synthase: AciX8_3892.
2) 1-Deoxy-D-xylulose 5-phosphate => 2-C-Methyl-D-erythritol 4-phosphate. 2-C-Methyl-D-erythritol 4-phosphate + NADP+ <=> 1-Deoxy-D-xylulose 5-phosphate + NADPH + H+ (R05688, EC 1.1.1.267). Catalysed by 1-deoxy-D-xylulose-5-phosphate reductoisomerase: AciX8_3854.
3) 2-C-Methyl-D-erythritol 4-phosphate => 4-(Cytidine 5'-diphospho)-2-C-methyl-D-erythritol. 2-C-Methyl-D-erythritol 4-phosphate + CTP <=> 4-(Cytidine 5'-diphospho)-2-C-methyl-D-erythritol + Diphosphate (R05633, EC 2.7.7.60). Catalysed by 2-C-methyl-D-erythritol 4-phosphate cytidylyltransferase: AciX8_3912.
4) 4-(Cytidine 5'-diphospho)-2-C-methyl-D-erythritol => 2-Phospho-4-(cytidine 5'-diphospho)-2-C-methyl-D-erythritol. 4-(Cytidine 5'-diphospho)-2-C-methyl-D-erythritol + ATP <=> 2-Phospho-4-(cytidine 5'-diphospho)-2-C-methyl-D-erythritol + ADP (R05634, EC 2.7.1.148). Catalysed by 4-diphosphocytidyl-2-C-methyl-D-erythritol kinase: AciX8_4692.
5) 2-Phospho-4-(cytidine 5'-diphospho)-2-C-methyl-D-erythritol => 2-C-Methyl-D-erythritol 2,4-cyclodiphosphate. 2-Phospho-4-(cytidine 5'-diphospho)-2-C-methyl-D-erythritol <=> 2-C-Methyl-D-erythritol 2,4-cyclodiphosphate + CMP (R05637, EC 4.6.1.12). Catalysed by 2-C-methyl-D-erythritol 2,4-cyclodiphosphate synthase: AciX8_3913.
6) 2-C-Methyl-D-erythritol 2,4-cyclodiphosphate => 1-Hydroxy-2-methyl-2-butenyl 4-diphosphate. 2-C-Methyl-D-erythritol 2,4-cyclodiphosphate + 2 Reduced ferredoxin <=> 1-Hydroxy-2-methyl-2-butenyl 4-diphosphate + H2O + 2 Oxidized ferredoxin (R08689, EC 1.17.7.1). Catalysed by (E)-4-hydroxy-3-methylbut-2-enyl-diphosphate synthase: AciX8_1792. Alternatively: 1-Hydroxy-2-methyl-2-butenyl 4-diphosphate + H2O + Oxidized flavodoxin <=> 2-C-Methyl-D-erythritol 2,4-cyclodiphosphate + Reduced flavodoxin (R10859, EC 1.17.7.3). Catalysed by (E)-4-hydroxy-3-methylbut-2-enyl-diphosphate synthase: AciX8_1792.
7) 1-Hydroxy-2-methyl-2-butenyl 4-diphosphate => Isopentenyl diphosphate. 1-Hydroxy-2-methyl-2-butenyl 4-diphosphate + 2 Reduced ferredoxin + 2 H+ <=> Isopentenyl diphosphate + 2 Oxidized ferredoxin + H2O (R05884, EC 1.17.7.4). Catalysed by 4-hydroxy-3-methylbut-2-en-1-yl diphosphate reductase: AciX8_1345.
8) Isopentenyl diphosphate <=> Dimethylallyl diphosphate. Reaction R01123. No gene is listed for this step.

C10-C20 isoprenoid biosynthesis, bacteria (module M00364, partly present):
1) Dimethylallyl diphosphate + Isopentenyl diphosphate => Geranyl diphosphate. Dimethylallyl diphosphate + Isopentenyl diphosphate <=> Diphosphate + Geranyl diphosphate (R01658, EC 2.5.1.1). Catalysed by geranylgeranyl diphosphate synthase, type II: AciX8_3863.
2) Geranyl diphosphate + Isopentenyl diphosphate => trans,trans-Farnesyl diphosphate. Geranyl diphosphate + Isopentenyl diphosphate <=> Diphosphate + trans,trans-Farnesyl diphosphate (R02003, EC 2.5.1.10). Catalysed by geranylgeranyl diphosphate synthase, type II: AciX8_3863.
3) trans,trans-Farnesyl diphosphate + Isopentenyl diphosphate => Geranylgeranyl diphosphate. trans,trans-Farnesyl diphosphate + Isopentenyl diphosphate <=> Diphosphate + Geranylgeranyl diphosphate (R02061, EC 2.5.1.29). Catalysed by geranylgeranyl diphosphate synthase, type II: AciX8_3863.

Further reactions:
Acetyl-CoA <=> Acetoacetyl-CoA. 2 Acetyl-CoA <=> CoA + Acetoacetyl-CoA (R00238, EC 2.3.1.9). Catalysed by acetyl-CoA C-acetyltransferase: AciX8_1188.
trans-Anhydromevalonate 5-phosphate => Isopentenyl phosphate. trans-Anhydromevalonate 5-phosphate <=> Isopentenyl phosphate + CO2 (R12895, EC 4.1.1.126). Catalysed by flavin prenyltransferase: AciX8_3353.
1-Hydroxy-2-methyl-2-butenyl 4-diphosphate => Dimethylallyl diphosphate. Dimethylallyl diphosphate + 2 Oxidized ferredoxin + H2O <=> 1-Hydroxy-2-methyl-2-butenyl 4-diphosphate + 2 Reduced ferredoxin + 2 H+ (R08210, EC 1.17.7.4). Catalysed by 4-hydroxy-3-methylbut-2-en-1-yl diphosphate reductase: AciX8_1345.
trans,trans-Farnesyl diphosphate => di-trans,poly-cis-Undecaprenyl diphosphate. trans,trans-Farnesyl diphosphate + 8 Isopentenyl diphosphate <=> di-trans,poly-cis-Undecaprenyl diphosphate + 8 Diphosphate (R06447, EC 2.5.1.31). Catalysed by undecaprenyl diphosphate synthase: AciX8_3014, AciX8_3849.
trans,trans-Farnesyl diphosphate => all-trans-Octaprenyl diphosphate. trans,trans-Farnesyl diphosphate + 5 Isopentenyl diphosphate <=> all-trans-Octaprenyl diphosphate + 5 Diphosphate (R09248, EC 2.5.1.90). Catalysed by octaprenyl-diphosphate synthase: AciX8_3391.

Compounds on the reference map, across all species:
Pyruvate; Acetyl-CoA; D-Glyceraldehyde 3-phosphate; Isopentenyl diphosphate; Dimethylallyl diphosphate; Acetoacetyl-CoA; Geranyl diphosphate; Geranylgeranyl diphosphate; (S)-3-Hydroxy-3-methylglutaryl-CoA; (R)-Mevalonate; trans,trans-Farnesyl diphosphate; (R)-5-Phosphomevalonate; (2E,6E)-Farnesol; (R)-5-Diphosphomevalonate; all-trans-Hexaprenyl diphosphate; cis-1,4-Polyisoprene; 2-trans,6-trans-Farnesal; all-trans-Nonaprenyl diphosphate; all-trans-Octaprenyl diphosphate; all-trans-Heptaprenyl diphosphate; all-trans-Pentaprenyl diphosphate; Protein C-terminal S-farnesyl-L-cysteine; di-trans,poly-cis-Undecaprenyl diphosphate; Protein C-terminal S-farnesyl-L-cysteine methyl ester; Phytyl diphosphate; ditrans,polycis-Polyprenyl diphosphate; Polyprenol; 2-C-Methyl-D-erythritol 4-phosphate; 4-(Cytidine 5'-diphospho)-2-C-methyl-D-erythritol; 2-Phospho-4-(cytidine 5'-diphospho)-2-C-methyl-D-erythritol; 1-Deoxy-D-xylulose 5-phosphate; 2-C-Methyl-D-erythritol 2,4-cyclodiphosphate; 1-Hydroxy-2-methyl-2-butenyl 4-diphosphate; Isoprene; 2-cis,6-trans-Farnesyl diphosphate; all-trans-Decaprenyl diphosphate; trans,octacis-Decaprenyl diphosphate; Farnesylcysteine; 2-cis,6-cis-Farnesyl diphosphate; tritrans,heptacis-Undecaprenyl diphosphate; trans,polycis-Polyprenyl diphosphate; S-Farnesyl protein; trans,trans-Farnesyl phosphate; Isopentenyl phosphate; (R)-Mevalonate 3-phosphate; (R)-Mevalonate 3,5-bisphosphate; trans-Anhydromevalonate 5-phosphate

Related pathways:
Glycolysis / Gluconeogenesis; Steroid biosynthesis; Ubiquinone and other terpenoid-quinone biosynthesis; Cysteine and methionine metabolism; Carotenoid biosynthesis; Sesquiterpenoid and triterpenoid biosynthesis
